Lysine biosynthesis - Methanocella arvoryzae
KEGG pathway rci00300
Organism: Methanocella arvoryzae (Prokaryotes > Archaea > Methanobacteriota > Methanocella)
Projected from a reference pathway through KEGG orthologs, so not all of it need apply to this organism.
Class: Metabolism > Amino acid metabolism

Lysine biosynthesis, DAP aminotransferase pathway, aspartate => lysine (module M00527, complete in this genome)
1) L-Aspartate => 4-Phospho-L-aspartate. ATP + L-Aspartate <=> ADP + 4-Phospho-L-aspartate (R00480, EC 2.7.2.4). Catalysed by aspartate kinase: lysC (RCIX1827).
2) 4-Phospho-L-aspartate => L-Aspartate 4-semialdehyde. L-Aspartate 4-semialdehyde + Orthophosphate + NADP+ <=> 4-Phospho-L-aspartate + NADPH + H+ (R02291, EC 1.2.1.11). Catalysed by aspartate-semialdehyde dehydrogenase: asd (RCIX722).
3) L-Aspartate 4-semialdehyde => (2S,4S)-4-Hydroxy-2,3,4,5-tetrahydrodipicolinate. L-Aspartate 4-semialdehyde + Pyruvate <=> (2S,4S)-4-Hydroxy-2,3,4,5-tetrahydrodipicolinate + H2O (R10147, EC 4.3.3.7). Catalysed by 4-hydroxy-tetrahydrodipicolinate synthase: dapA-1 (RCIX736), dapA-2 (RCIX2091).
4) (2S,4S)-4-Hydroxy-2,3,4,5-tetrahydrodipicolinate => 2,3,4,5-Tetrahydrodipicolinate. 2,3,4,5-Tetrahydrodipicolinate + NAD+ + H2O <=> (2S,4S)-4-Hydroxy-2,3,4,5-tetrahydrodipicolinate + NADH + H+ (R04198, EC 1.17.1.8). Catalysed by 4-hydroxy-tetrahydrodipicolinate reductase: dapB (RCIX734). Alternatively: 2,3,4,5-Tetrahydrodipicolinate + NADP+ + H2O <=> (2S,4S)-4-Hydroxy-2,3,4,5-tetrahydrodipicolinate + NADPH + H+ (R04199, EC 1.17.1.8). Catalysed by 4-hydroxy-tetrahydrodipicolinate reductase: dapB.
5) 2,3,4,5-Tetrahydrodipicolinate <=> LL-2,6-Diaminoheptanedioate. LL-2,6-Diaminoheptanedioate + 2-Oxoglutarate <=> 2,3,4,5-Tetrahydrodipicolinate + L-Glutamate + H2O (R07613, EC 2.6.1.83). Catalysed by LL-diaminopimelate aminotransferase: aat-3 (RCIX1962).
6) LL-2,6-Diaminoheptanedioate <=> meso-2,6-Diaminoheptanedioate (R02735, EC 5.1.1.7). Catalysed by diaminopimelate epimerase: dapF (RCIX1964).
7) meso-2,6-Diaminoheptanedioate => L-Lysine. meso-2,6-Diaminoheptanedioate <=> L-Lysine + CO2 (R00451, EC 4.1.1.20). Catalysed by diaminopimelate decarboxylase: lysA (RCIX1963).

Further reactions
* 2-Oxoglutarate + Acetyl-CoA => (R)-2-Hydroxybutane-1,2,4-tricarboxylate. Acetyl-CoA + H2O + 2-Oxoglutarate <=> (R)-2-Hydroxybutane-1,2,4-tricarboxylate + CoA (R00271, EC 2.3.3.14). Catalysed by methanogen homocitrate synthase: leuA-4 (RCIX2647).
* (R)-2-Hydroxybutane-1,2,4-tricarboxylate <=> (Z)-But-1-ene-1,2,4-tricarboxylate. (R)-2-Hydroxybutane-1,2,4-tricarboxylate <=> (Z)-But-1-ene-1,2,4-tricarboxylate + H2O (R03444, EC 4.2.1.114). Catalysed by methanogen homoaconitase large subunit: leuC-2 (RCIX2646); methanogen homoaconitase small subunit: leuD-2 (RCIX2645).
* (Z)-But-1-ene-1,2,4-tricarboxylate <=> Homoisocitrate. Homoisocitrate <=> (Z)-But-1-ene-1,2,4-tricarboxylate + H2O (R04371, EC 4.2.1.114). Catalysed by methanogen homoaconitase large subunit: leuC-2; methanogen homoaconitase small subunit: leuD-2.
* Homoisocitrate <=> 2-Oxoadipate. Homoisocitrate + NAD+ <=> 2-Oxoadipate + CO2 + NADH + H+ (R01934, EC 1.1.1.87). Catalysed by methanogen homoisocitrate dehydrogenase: leuB-2 (RCIX2644).
* 2-Oxoadipate <=> L-2-Aminoadipate. L-2-Aminoadipate + 2-Oxoglutarate <=> 2-Oxoadipate + L-Glutamate (R01939, EC 2.6.1.39). Catalysed by 2-aminoadipate transaminase: RRC4.
* N-Succinyl-2-L-amino-6-oxoheptanedioate <=> N-Succinyl-LL-2,6-diaminoheptanedioate. N-Succinyl-LL-2,6-diaminoheptanedioate + 2-Oxoglutarate <=> N-Succinyl-2-L-amino-6-oxoheptanedioate + L-Glutamate (R04475, EC 2.6.1.17). Catalysed by acetylornithine/N-succinyldiaminopimelate aminotransferase: argD (RCIX1575).
* L-Homoserine <=> L-Aspartate 4-semialdehyde. L-Homoserine + NAD+ <=> L-Aspartate 4-semialdehyde + NADH + H+ (R01773, EC 1.1.1.3). Catalysed by homoserine dehydrogenase: thrA (LRC427).
* L-Homoserine <=> L-Aspartate 4-semialdehyde. L-Homoserine + NADP+ <=> L-Aspartate 4-semialdehyde + NADPH + H+ (R01775, EC 1.1.1.3). Catalysed by homoserine dehydrogenase: thrA.

Modules complete in this genome
* Lysine biosynthesis, DAP aminotransferase pathway, aspartate => lysine (M00527)
* 2-Oxocarboxylic acid chain extension, 2-oxoglutarate => 2-oxoadipate => 2-oxopimelate => 2-oxosuberate (M00608)
